Pathway: Terpenoid backbone biosynthesis - Micrococcus yunnanensis
KEGG pathway myu00900
Organism: Micrococcus yunnanensis (Prokaryotes > Bacteria > Actinomycetota > Micrococcus)
Genes are placed on KEGG's reference pathway by orthology. The organism may not use every step.
Only part of this genome's gene assignments is listed here.
Class: Metabolism > Metabolism of terpenoids and polyketides

[C5 isoprenoid biosynthesis, non-mevalonate pathway (module M00096, complete in this genome)]
1. D-Glyceraldehyde 3-phosphate + Pyruvate <=> 1-Deoxy-D-xylulose 5-phosphate. Pyruvate + D-Glyceraldehyde 3-phosphate <=> 1-Deoxy-D-xylulose 5-phosphate + CO2 (R05636, EC 2.2.1.7). Catalysed by 1-deoxy-D-xylulose-5-phosphate synthase: dxs (M8233_06210).
2. 1-Deoxy-D-xylulose 5-phosphate => 2-C-Methyl-D-erythritol 4-phosphate. 2-C-Methyl-D-erythritol 4-phosphate + NADP+ <=> 1-Deoxy-D-xylulose 5-phosphate + NADPH + H+ (R05688, EC 1.1.1.267). Catalysed by 1-deoxy-D-xylulose-5-phosphate reductoisomerase: dxr (M8233_03195).
3. 2-C-Methyl-D-erythritol 4-phosphate => 4-(Cytidine 5'-diphospho)-2-C-methyl-D-erythritol. 2-C-Methyl-D-erythritol 4-phosphate + CTP <=> 4-(Cytidine 5'-diphospho)-2-C-methyl-D-erythritol + Diphosphate (R05633, EC 2.7.7.60). Catalysed by 2-C-methyl-D-erythritol 4-phosphate cytidylyltransferase / 2-C-methyl-D-erythritol 2,4-cyclodiphosphate synthase: ispF (M8233_01655).
4. 4-(Cytidine 5'-diphospho)-2-C-methyl-D-erythritol => 2-Phospho-4-(cytidine 5'-diphospho)-2-C-methyl-D-erythritol. 4-(Cytidine 5'-diphospho)-2-C-methyl-D-erythritol + ATP <=> 2-Phospho-4-(cytidine 5'-diphospho)-2-C-methyl-D-erythritol + ADP (R05634, EC 2.7.1.148). Catalysed by 4-diphosphocytidyl-2-C-methyl-D-erythritol kinase: M8233_02470.
5. 2-Phospho-4-(cytidine 5'-diphospho)-2-C-methyl-D-erythritol => 2-C-Methyl-D-erythritol 2,4-cyclodiphosphate. 2-Phospho-4-(cytidine 5'-diphospho)-2-C-methyl-D-erythritol <=> 2-C-Methyl-D-erythritol 2,4-cyclodiphosphate + CMP (R05637, EC 4.6.1.12). Catalysed by 2-C-methyl-D-erythritol 4-phosphate cytidylyltransferase / 2-C-methyl-D-erythritol 2,4-cyclodiphosphate synthase: ispF.
6. 2-C-Methyl-D-erythritol 2,4-cyclodiphosphate => 1-Hydroxy-2-methyl-2-butenyl 4-diphosphate. 2-C-Methyl-D-erythritol 2,4-cyclodiphosphate + 2 Reduced ferredoxin <=> 1-Hydroxy-2-methyl-2-butenyl 4-diphosphate + H2O + 2 Oxidized ferredoxin (R08689, EC 1.17.7.1). Catalysed by (E)-4-hydroxy-3-methylbut-2-enyl-diphosphate synthase: ispG (M8233_03205). Alternatively: 1-Hydroxy-2-methyl-2-butenyl 4-diphosphate + H2O + Oxidized flavodoxin <=> 2-C-Methyl-D-erythritol 2,4-cyclodiphosphate + Reduced flavodoxin (R10859, EC 1.17.7.3). Catalysed by (E)-4-hydroxy-3-methylbut-2-enyl-diphosphate synthase: ispG.
7. 1-Hydroxy-2-methyl-2-butenyl 4-diphosphate => Isopentenyl diphosphate. 1-Hydroxy-2-methyl-2-butenyl 4-diphosphate + 2 Reduced ferredoxin + 2 H+ <=> Isopentenyl diphosphate + 2 Oxidized ferredoxin + H2O (R05884, EC 1.17.7.4). Catalysed by 4-hydroxy-3-methylbut-2-en-1-yl diphosphate reductase: M8233_07770.
8. Isopentenyl diphosphate <=> Dimethylallyl diphosphate (R01123, EC 5.3.3.2). Catalysed by isopentenyl-diphosphate Delta-isomerase: idi (M8233_10195).

[C10-C20 isoprenoid biosynthesis, bacteria (module M00364, complete in this genome)]
1. Dimethylallyl diphosphate + Isopentenyl diphosphate => Geranyl diphosphate. Dimethylallyl diphosphate + Isopentenyl diphosphate <=> Diphosphate + Geranyl diphosphate (R01658, EC 2.5.1.1). Catalysed by geranylgeranyl diphosphate synthase, type I: M8233_06585.
2. Geranyl diphosphate + Isopentenyl diphosphate => trans,trans-Farnesyl diphosphate. Geranyl diphosphate + Isopentenyl diphosphate <=> Diphosphate + trans,trans-Farnesyl diphosphate (R02003, EC 2.5.1.10). Catalysed by geranylgeranyl diphosphate synthase, type I: M8233_06585.
3. trans,trans-Farnesyl diphosphate + Isopentenyl diphosphate => Geranylgeranyl diphosphate. trans,trans-Farnesyl diphosphate + Isopentenyl diphosphate <=> Diphosphate + Geranylgeranyl diphosphate (R02061, EC 2.5.1.29). Catalysed by geranylgeranyl diphosphate synthase, type I: M8233_06585.

[Further reactions]
  Acetyl-CoA <=> Acetoacetyl-CoA. 2 Acetyl-CoA <=> CoA + Acetoacetyl-CoA (R00238, EC 2.3.1.16, 2.3.1.9). Catalysed by acetyl-CoA C-acetyltransferase: M8233_01435, M8233_03530, M8233_05550, M8233_09270, M8233_09865.
  Geranyl diphosphate + Isopentenyl diphosphate => 2-cis,6-trans-Farnesyl diphosphate. Geranyl diphosphate + Isopentenyl diphosphate <=> 2-cis,6-trans-Farnesyl diphosphate + Diphosphate (R08528, EC 2.5.1.68). Catalysed by short-chain Z-isoprenyl diphosphate synthase: M8233_02340.
  1-Hydroxy-2-methyl-2-butenyl 4-diphosphate => Dimethylallyl diphosphate. Dimethylallyl diphosphate + 2 Oxidized ferredoxin + H2O <=> 1-Hydroxy-2-methyl-2-butenyl 4-diphosphate + 2 Reduced ferredoxin + 2 H+ (R08210, EC 1.17.7.4). Catalysed by 4-hydroxy-3-methylbut-2-en-1-yl diphosphate reductase: M8233_07770.
  trans,trans-Farnesyl diphosphate => di-trans,poly-cis-Undecaprenyl diphosphate. trans,trans-Farnesyl diphosphate + 8 Isopentenyl diphosphate <=> di-trans,poly-cis-Undecaprenyl diphosphate + 8 Diphosphate (R06447, EC 2.5.1.31). Catalysed by undecaprenyl diphosphate synthase: M8233_05825.

[Modules complete in this genome]
  C10-C20 isoprenoid biosynthesis, bacteria (M00364)
  C10-C20 isoprenoid biosynthesis, archaea (M00365)
  C5 isoprenoid biosynthesis, non-mevalonate pathway (M00096)
